Proline degradation in Citricoccus muralis P2

Genome GCF_029637705.1 (Actinomycetota); 2 of 2 orthologous groups present.

- AdhE, Succinate-semialdehyde dehydrogenase (COG1012; EC 1.2.1.16): P8192_RS00590 (WP_278157755.1, 1211 aa), P8192_RS00980 (WP_278157831.1, 473 aa), P8192_RS02280 (WP_278158171.1, 699 aa), P8192_RS02455 (WP_278158226.1, 482 aa), P8192_RS02595 (WP_278158268.1, 497 aa), P8192_RS03680 (WP_278158587.1, 484 aa), P8192_RS04635 (WP_278158861.1, 493 aa), P8192_RS05260 (WP_278159093.1, 481 aa), P8192_RS06105 (WP_278159355.1, 458 aa), P8192_RS10165 (WP_278156765.1, 495 aa), P8192_RS10840 (WP_278156969.1, 498 aa), P8192_RS12665 (WP_278157377.1, 501 aa), P8192_RS12920 (WP_270107097.1, 501 aa), P8192_RS13295 (WP_278157486.1, 470 aa), P8192_RS13420 (WP_278157506.1, 485 aa), P8192_RS13610 (WP_278157539.1, 507 aa)
- PutA, Proline dehydrogenase (COG0506; EC 1.5.5.2): P8192_RS00590 (WP_278157755.1, 1211 aa)
